Transport, Outer Membrane Porin in Kushneria marisflavi SW32
Subsystem of EMBL GEMs Kushneria marisflavi SW32, a genome-scale metabolic model of Kushneria marisflavi SW32. It holds 167 reactions and 7 genes.
The model file names no subsystems; reactions are grouped by the subsystem or pathway that their identifiers have in BiGG, VMH, KEGG or MetaCyc, so a group may be only a fragment of its pathway.

1. (R)-Propane-1,2-diol transport via diffusion (extracellular to periplasm)
   (R)-Propane-1,2-diol [extracellular space] ⇌ (R)-Propane-1,2-diol [periplasm]
   Genes: WP_086900871.1 or WP_086901132.1

2. 3 hydroxyphenylacetic acid transport via diffusion extracellular to periplasm
   3 Hydroxyphenylacetic acid [extracellular space] ⇌ 3 Hydroxyphenylacetic acid [periplasm]
   Genes: WP_086900659.1 or WP_086901132.1

3. 3-hydroxypropionate transport via diffusion (extracellular to periplasm)
   3-Hydroxypropanoate [extracellular space] ⇌ 3-Hydroxypropanoate [periplasm]
   Genes: WP_086901132.1

4. LalaDgluMdap (tripeptide) transport via diffusion (extracellular to periplasm)
   L-alanine-D-glutamate-meso-2,6-diaminoheptanedioate [extracellular space] ⇌ L-alanine-D-glutamate-meso-2,6-diaminoheptanedioate [periplasm]
   Genes: WP_086900871.1 or WP_086901132.1

5. 4-hydroxyphenylacetaldehyde transport via diffusion (extracellular to periplasm)
   4-Hydroxyphenylacetaldehyde [extracellular space] ⇌ 4-Hydroxyphenylacetaldehyde [periplasm]
   Genes: WP_086900871.1 or WP_086901132.1

6. LalaDgluMdapDala (pentapeptide) transport via diffusion (extracellular to periplasm)
   L-alanine-D-glutamate-meso-2,6-diaminoheptanedioate-D-alanine [extracellular space] ⇌ L-alanine-D-glutamate-meso-2,6-diaminoheptanedioate-D-alanine [periplasm]
   Genes: WP_086900871.1 or WP_086901132.1

7. 5-Dehydro-D-gluconate transport via diffusion (extracellular to periplasm)
   5-Dehydro-D-gluconate [extracellular space] ⇌ 5-Dehydro-D-gluconate [periplasm]
   Genes: WP_086900871.1 or WP_086901132.1

8. 4-aminobutyrate transport via diffusion (extracellular to periplasm)
   4-Aminobutanoate [extracellular space] ⇌ 4-Aminobutanoate [periplasm]
   Genes: WP_086900871.1 or WP_086901132.1

9. Acetoacetate transport via diffusion (extracellular to periplasm)
   Acetoacetate [extracellular space] ⇌ Acetoacetate [periplasm]
   Genes: WP_086900871.1 or WP_086901132.1

10. Acetaldehyde transport via diffusion (extracellular to periplasm)
   Acetaldehyde [extracellular space] ⇌ Acetaldehyde [periplasm]
   Genes: WP_086900871.1 or WP_086901132.1

11. N-Acetyl-D-glucosamine transport via diffusion (extracellular to periplasm)
   N-Acetyl-D-glucosamine [extracellular space] ⇌ N-Acetyl-D-glucosamine [periplasm]
   Genes: WP_086900871.1 or WP_086901132.1

12. O-Acetyl-L-serine transport via diffusion (extracellular to periplasm)
   O-Acetyl-L-serine [extracellular space] ⇌ O-Acetyl-L-serine [periplasm]
   Genes: WP_086900871.1 or WP_086901132.1

13. Acetate transport via diffusion (extracellular to periplasm)
   Acetate [extracellular space] ⇌ Acetate [periplasm]
   Genes: WP_086900871.1 or WP_086901132.1 or WP_086901589.1

14. Adenine transport via diffusion (extracellular to periplasm)
   Adenine [extracellular space] ⇌ Adenine [periplasm]
   Genes: WP_086900871.1 or WP_086901132.1

15. Agmatine transport via diffusion (extracellular to periplasm)
   Agmatine [extracellular space] ⇌ Agmatine [periplasm]
   Genes: WP_086900871.1 or WP_086901132.1

16. D-alanyl-D-alanine (DalaDala) transport via diffusion (extracellular to periplasm)
   D-Alanyl-D-alanine [extracellular space] ⇌ D-Alanyl-D-alanine [periplasm]
   Genes: WP_086900871.1 or WP_086901132.1

17. L-alanine transport via diffusion (extracellular to periplasm)
   L-Alanine [extracellular space] ⇌ L-Alanine [periplasm]
   Genes: WP_086900871.1 or WP_086901132.1

18. Allantoin transport via diffusion (extracellular to periplasm)
   Allantoin [extracellular space] ⇌ Allantoin [periplasm]
   Genes: WP_086900871.1 or WP_086901132.1

19. GlcNAc-anhMurNAc transport via diffusion (extracellular to periplasm)
   N-Acetyl-D-glucosamine(anhydrous)N-Acetylmuramic acid [extracellular space] ⇌ N-Acetyl-D-glucosamine(anhydrous)N-Acetylmuramic acid [periplasm]
   Genes: WP_086900871.1 or WP_086901132.1

20. L-arabinose transport via diffusion (extracellular to periplasm)
   L-Arabinose [extracellular space] ⇌ L-Arabinose [periplasm]
   Genes: WP_086900871.1 or WP_086901132.1

21. L-arginine transport via diffusion (extracellular to periplasm)
   L-Arginine [extracellular space] ⇌ L-Arginine [periplasm]
   Genes: WP_086900871.1 or WP_086901132.1

22. L-asparagine transport via diffusion (extracellular to periplasm)
   L-Asparagine [extracellular space] ⇌ L-Asparagine [periplasm]
   Genes: WP_086900871.1 or WP_086901132.1

23. Arsenite transport via diffusion (extracellular to periplasm)
   Arsenite [extracellular space] ⇌ Arsenite [periplasm]
   Genes: WP_086900871.1 or WP_086901132.1

24. L-aspartate transport via diffusion (extracellular to periplasm)
   L-Aspartate [extracellular space] ⇌ L-Aspartate [periplasm]
   Genes: WP_086900871.1 or WP_086901132.1

25. Beta-alanine transport via diffusion (extracellular to periplasm)
   Beta-Alanine [extracellular space] ⇌ Beta-Alanine [periplasm]
   Genes: WP_086900871.1 or WP_086901132.1

26. Butyrate transport via diffusion (extracellular to periplasm)
   Butyrate (n-C4:0) [extracellular space] ⇌ Butyrate (n-C4:0) [periplasm]
   Genes: WP_086900871.1 or WP_086901132.1 or WP_086901589.1

27. Calcium (Ca+2) transport via diffusion (extracellular to periplasm), EC 3.6.3.8
   Calcium [extracellular space] ⇌ Calcium [periplasm]
   Genes: WP_086900871.1 or WP_086901132.1 or WP_086901589.1

28. Cadmium (Cd+2) transport via diffusion (extracellular to periplasm)
   Cadmium [extracellular space] ⇌ Cadmium [periplasm]
   Genes: WP_086900871.1 or WP_086901132.1 or WP_086901589.1

29. L-Cysteinylglycine transport via diffusion (extracellular to periplasm)
   Cys-Gly [extracellular space] ⇌ Cys-Gly [periplasm]
   Genes: WP_086900871.1 or WP_086901132.1

30. Choline transport via diffusion (extracellular to periplasm)
   Choline [extracellular space] ⇌ Choline [periplasm]
   Genes: WP_086900871.1 or WP_086901132.1

31. Chitobiose transport via diffusion (extracellular to periplasm)
   N,N'-diacetylchitobiose [extracellular space] ⇌ N,N'-diacetylchitobiose [periplasm]
   Genes: WP_086901132.1

32. Citrate transport via diffusion (extracellular to periplasm)
   Citrate [extracellular space] ⇌ Citrate [periplasm]
   Genes: WP_086900871.1 or WP_086901132.1

33. Cellobiose transport transport via diffusion extracellular to periplasm
   Cellobiose [extracellular space] ⇌ Cellobiose [periplasm]
   Genes: WP_086900659.1 or WP_086901132.1

34. Cellobiose transport via permease
   Cellobiose [periplasm] → Cellobiose [cytosol]

35. Chloride (Cl-1) transport via diffusion (extracellular to periplasm)
   Chloride [extracellular space] ⇌ Chloride [periplasm]
   Genes: WP_086900871.1 or WP_086901132.1 or WP_086901589.1

36. Chloramphenicol transport via diffusion (extracellular to periplasm)
   Chloramphenicol [extracellular space] ⇌ Chloramphenicol [periplasm]
   Genes: WP_086901132.1

37. CO2 transport via diffusion (extracellular to periplasm)
   CO2 [extracellular space] ⇌ CO2 [periplasm]
   Genes: WP_086900871.1 or WP_086901132.1 or WP_086901589.1

38. Cobalt (Co+2) transport via diffusion (extracellular to periplasm)
   Co2+ [extracellular space] ⇌ Co2+ [periplasm]
   Genes: WP_086900871.1 or WP_086901132.1 or WP_086901589.1

39. L-carnitine transport via diffusion (extracellular to periplasm)
   L-Carnitine [extracellular space] ⇌ L-Carnitine [periplasm]
   Genes: WP_086900871.1 or WP_086901132.1

40. Copper (Cu+2) transport via diffusion (extracellular to periplasm)
   Cu2+ [extracellular space] ⇌ Cu2+ [periplasm]
   Genes: WP_086900871.1 or WP_086901132.1 or WP_086901589.1

41. Cyanate transport via diffusion (extracellular to periplasm)
   Cyanate [extracellular space] ⇌ Cyanate [periplasm]
   Genes: WP_086900871.1 or WP_086901132.1

42. L-cysteine transport via diffusion (extracellular to periplasm)
   L-Cysteine [extracellular space] ⇌ L-Cysteine [periplasm]
   Genes: WP_086900871.1 or WP_086901132.1

43. Cytidine transport via diffusion (extracellular to periplasm)
   Cytidine [extracellular space] ⇌ Cytidine [periplasm]
   Genes: WP_086900871.1 or WP_086901132.1

44. D-Alanine transport via diffusion (extracellular to periplasm)
   D-Alanine [extracellular space] ⇌ D-Alanine [periplasm]
   Genes: WP_086900871.1 or WP_086901132.1

45. DAMP transport via diffusion (extracellular to periplasm)
   DAMP [extracellular space] ⇌ DAMP [periplasm]
   Genes: WP_086900871.1 or WP_086901132.1

46. D-arabinose transport via diffusion (extracellular to periplasm)
   D Arabinose [extracellular space] ⇌ D Arabinose [periplasm]
   Genes: WP_086900659.1 or WP_086901132.1

47. Decanoate transport via diffusion (extracellular to periplasm)
   Decanoate (n-C10:0) [extracellular space] ⇌ Decanoate (n-C10:0) [periplasm]
   Genes: WP_086900871.1 or WP_086901132.1

48. DCMP transport via diffusion (extracellular to periplasm)
   DCMP [extracellular space] ⇌ DCMP [periplasm]
   Genes: WP_086900871.1 or WP_086901132.1

49. 2-dehydro-3-deoxy-D-gluconate transport via diffusion (extracellular to periplasm)
   2-Dehydro-3-deoxy-D-gluconate [extracellular space] ⇌ 2-Dehydro-3-deoxy-D-gluconate [periplasm]
   Genes: WP_086900871.1 or WP_086901132.1

50. D-lactate transport via diffusion (extracellular to periplasm)
   D-Lactate [extracellular space] ⇌ D-Lactate [periplasm]
   Genes: WP_086900871.1 or WP_086901132.1

51. Dimethyl sulfoxide transport via diffusion (extracellular to periplasm)
   Dimethyl sulfoxide [extracellular space] ⇌ Dimethyl sulfoxide [periplasm]
   Genes: WP_086900871.1 or WP_086901132.1

52. Dimethyl sulfide transport via diffusion (extracellular to periplasm)
   Dimethyl sulfide [extracellular space] ⇌ Dimethyl sulfide [periplasm]
   Genes: WP_086900871.1 or WP_086901132.1

53. Doxorubicin transport via diffusion (extracellular to periplasm)
   Doxorubicin [extracellular space] ⇌ Doxorubicin [periplasm]
   Genes: WP_086901132.1

54. DUMP transport via diffusion (extracellular to periplasm)
   DUMP [extracellular space] ⇌ DUMP [periplasm]
   Genes: WP_086900871.1 or WP_086901132.1

55. Ethanol transport via diffusion (extracellular to periplasm)
   Ethanol [extracellular space] ⇌ Ethanol [periplasm]
   Genes: WP_086900871.1 or WP_086901132.1 or WP_086901589.1

56. Formaldehyde transport via diffusion (extracellular to periplasm)
   Formaldehyde [extracellular space] ⇌ Formaldehyde [periplasm]
   Genes: WP_086900871.1 or WP_086901132.1

57. Iron (II) transport via diffusion (extracellular to periplasm)
   Fe2+ [extracellular space] ⇌ Fe2+ [periplasm]
   Genes: WP_086900871.1 or WP_086901132.1 or WP_086901589.1

58. Formate transport via diffusion (extracellular to periplasm)
   Formate [extracellular space] ⇌ Formate [periplasm]
   Genes: WP_086900871.1 or WP_086901132.1 or WP_086901589.1

59. D-fructose transport via diffusion (extracellular to periplasm)
   D-Fructose [extracellular space] ⇌ D-Fructose [periplasm]
   Genes: WP_086900871.1 or WP_086901132.1

60. D-fructuronate transport via diffusion (extracellular)
   D-Fructuronate [extracellular space] ⇌ D-Fructuronate [periplasm]
   Genes: WP_086900871.1 or WP_086901132.1

61. Fumarate transport via diffusion (extracellular to periplasm)
   Fumarate [extracellular space] ⇌ Fumarate [periplasm]
   Genes: WP_086900871.1 or WP_086901132.1

62. Fusidic acid transport via diffusion (extracellular to periplasm)
   Fusidic acid [extracellular space] ⇌ Fusidic acid [periplasm]
   Genes: WP_086901132.1

63. Glycero-3-phosphocholine transport via diffusion (extracellular to periplasm)
   Sn-Glycero-3-phosphocholine [extracellular space] ⇌ Sn-Glycero-3-phosphocholine [periplasm]
   Genes: WP_086900871.1 or WP_086901132.1

64. Glycero-3-phosphoethanolamine transport via diffusion (extracellular to periplasm)
   Sn-Glycero-3-phosphoethanolamine [extracellular space] ⇌ Sn-Glycero-3-phosphoethanolamine [periplasm]
   Genes: WP_086900871.1 or WP_086901132.1

65. Glycerophoglycerol transport via diffusion (extracellular to periplasm)
   Glycerophosphoglycerol [extracellular space] ⇌ Glycerophosphoglycerol [periplasm]
   Genes: WP_086900871.1 or WP_086901132.1

66. Glycero-3-phospho-1-inositol transport via diffusion (extracellular to periplasm)
   Sn-Glycero-3-phospho-1-inositol [extracellular space] ⇌ Sn-Glycero-3-phospho-1-inositol [periplasm]
   Genes: WP_086900871.1 or WP_086901132.1

67. Glycerophosphserine transport via diffusion (extracellular to periplasm)
   Glycerophosphoserine [extracellular space] ⇌ Glycerophosphoserine [periplasm]
   Genes: WP_086900871.1 or WP_086901132.1

68. Beta D-galactose transport via diffusion (extracellular to periplasm)
   Beta D-Galactose [extracellular space] ⇌ Beta D-Galactose [periplasm]
   Genes: WP_086900871.1 or WP_086901132.1

69. L-galactonate transport via diffusion (extracellular to periplasm)
   L-Galactonate [extracellular space] ⇌ L-Galactonate [periplasm]
   Genes: WP_086900871.1 or WP_086901132.1

70. D-galactonate transport via diffusion (extracellular to periplasm)
   D-Galactonate [extracellular space] ⇌ D-Galactonate [periplasm]
   Genes: WP_086900871.1 or WP_086901132.1

71. D-galactose transport via diffusion (extracellular to periplasm)
   D-Galactose [extracellular space] ⇌ D-Galactose [periplasm]
   Genes: WP_086900871.1 or WP_086901132.1

72. D-galacturonate transport via diffusion (extracellular to periplasm)
   D-Galacturonate [extracellular space] ⇌ D-Galacturonate [periplasm]
   Genes: WP_086900871.1 or WP_086901132.1 or WP_086901589.1

73. D-gluconate transport via diffusion (extracellular to periplasm)
   D-Gluconate [extracellular space] ⇌ D-Gluconate [periplasm]
   Genes: WP_086900871.1 or WP_086901132.1

74. D-glucarate transport via diffusion (extracellular to periplasm)
   D-Glucarate [extracellular space] ⇌ D-Glucarate [periplasm]
   Genes: WP_086900871.1 or WP_086901132.1

75. Glucose transport via diffusion (extracellular to periplasm)
   D-Glucose [extracellular space] ⇌ D-Glucose [periplasm]
   Genes: WP_086899283.1 or WP_086900871.1 or WP_086901132.1

76. D-glucuronat transport via diffusion (extracellular to periplasm)
   D-Glucuronate [extracellular space] ⇌ D-Glucuronate [periplasm]
   Genes: WP_086900871.1 or WP_086901132.1 or WP_086901589.1

77. L-glutamine transport via diffusion (extracellular to periplasm)
   L-Glutamine [extracellular space] ⇌ L-Glutamine [periplasm]
   Genes: WP_086900871.1 or WP_086901132.1

78. L-glutamate transport via diffusion (extracellular to periplasm)
   L-Glutamate [extracellular space] ⇌ L-Glutamate [periplasm]
   Genes: WP_086900871.1 or WP_086901132.1

79. Glycine betaine transport via diffusion (extracellular to periplasm)
   Glycine betaine [extracellular space] ⇌ Glycine betaine [periplasm]
   Genes: WP_086900871.1 or WP_086901132.1

80. Glycerol-2-phosphate transport via diffusion (extracellular to periplasm)
   Glycerol 2-phosphate [extracellular space] ⇌ Glycerol 2-phosphate [periplasm]
   Genes: WP_086900871.1 or WP_086901132.1

81. Glycerol-3-phosphate transport via diffusion (extracellular to periplasm)
   Glycerol 3-phosphate [extracellular space] ⇌ Glycerol 3-phosphate [periplasm]
   Genes: WP_086900871.1 or WP_086901132.1

82. Glycolate transport via diffusion (extracellular to periplasm)
   Glycolate [extracellular space] ⇌ Glycolate [periplasm]
   Genes: WP_086900871.1 or WP_086901132.1

83. Glycerol transport via diffusion (extracellular to periplasm)
   Glycerol [extracellular space] ⇌ Glycerol [periplasm]
   Genes: WP_086899283.1 or WP_086900871.1 or WP_086901132.1 or WP_086901589.1

84. Glycine transport via diffusion (extracellular to periplasm)
   Glycine [extracellular space] ⇌ Glycine [periplasm]
   Genes: WP_086900871.1 or WP_086901132.1

85. Glutathione transport via diffusion (extracellular to periplasm)
   Reduced glutathione [extracellular space] ⇌ Reduced glutathione [periplasm]
   Genes: WP_086900871.1 or WP_086901132.1

86. Hydrogen peroxide transport via diffusion (external)
   Hydrogen peroxide [extracellular space] ⇌ Hydrogen peroxide [periplasm]
   Genes: WP_086900871.1 or WP_086901132.1

87. H2O transport via diffusion (extracellular to periplasm)
   H2O [extracellular space] ⇌ H2O [periplasm]
   Genes: WP_086900871.1 or WP_086901132.1 or WP_086901589.1 or WP_086901613.1 (can also be spontaneous)

88. H2s transport via diffusion (extracellular to periplasm)
   Hydrogen sulfide [extracellular space] ⇌ Hydrogen sulfide [periplasm]
   Genes: WP_086900871.1 or WP_086901132.1

89. Hydrogen transport via diffusion (extracellular to periplasm)
   H2 [extracellular space] ⇌ H2 [periplasm]
   Genes: WP_086900871.1 or WP_086901132.1 or WP_086901589.1

90. Mercury (Hg+2) transport via diffusion (extracellular to periplasm)
   Hg2+ [extracellular space] ⇌ Hg2+ [periplasm]
   Genes: WP_086900871.1 or WP_086901132.1

91. L-histidine transport via diffusion (extracellular to periplasm)
   L-Histidine [extracellular space] ⇌ L-Histidine [periplasm]
   Genes: WP_086900871.1 or WP_086901132.1

92. L-homoserine transport via diffusion (extracellular to periplasm)
   L-Homoserine [extracellular space] ⇌ L-Homoserine [periplasm]
   Genes: WP_086900871.1 or WP_086901132.1

93. Proton transport via diffusion (extracellular to periplasm)
   H+ [extracellular space] ⇌ H+ [periplasm]
   Genes: WP_086900871.1 or WP_086901132.1 or WP_086901589.1

94. Hexanoate transport via diffusion (extracellular to periplasm)
   Hexanoate (n-C6:0) [extracellular space] ⇌ Hexanoate (n-C6:0) [periplasm]
   Genes: WP_086900871.1 or WP_086901132.1

95. Hypoxanthine transport via diffusion (extracellular to periplasm)
   Hypoxanthine [extracellular space] ⇌ Hypoxanthine [periplasm]
   Genes: WP_086900871.1 or WP_086901132.1 or WP_086901589.1

96. Citrate transport via diffusion extracellular to periplasm
   Isocitrate [extracellular space] ⇌ Isocitrate [periplasm]

97. L-idonate transport via diffusion (extracellular to periplasm)
   L-Idonate [extracellular space] ⇌ L-Idonate [periplasm]
   Genes: WP_086900871.1 or WP_086901132.1

98. L-isoleucine transport via diffusion (extracellular to periplasm)
   L-Isoleucine [extracellular space] ⇌ L-Isoleucine [periplasm]
   Genes: WP_086900871.1 or WP_086901132.1 or WP_086901589.1

99. Indole transport via diffusion (extracellular to periplasm)
   Indole [extracellular space] ⇌ Indole [periplasm]
   Genes: WP_086900871.1 or WP_086901132.1

100. Inositol transport via diffusion (extracellular to periplasm)
   Myo-Inositol [extracellular space] ⇌ Myo-Inositol [periplasm]
   Genes: WP_086900871.1 or WP_086901132.1

101. Potassium transport via diffusion (extracellular to periplasm)
   Potassium [extracellular space] ⇌ Potassium [periplasm]
   Genes: WP_086900871.1 or WP_086901132.1 or WP_086901589.1

102. L-alanyl-D-glutamate transport via diffusion (extracellular to periplasm)
   L-alanine-D-glutamate [extracellular space] ⇌ L-alanine-D-glutamate [periplasm]
   Genes: WP_086901132.1

103. L-alanyl-L-glutamate transport via diffusion (extracellular to periplasm)
   L-alanine-L-glutamate [extracellular space] ⇌ L-alanine-L-glutamate [periplasm]
   Genes: WP_086901132.1

104. Lactose transport via diffusion (extracellular to periplasm)
   Lactose [extracellular space] ⇌ Lactose [periplasm]
   Genes: WP_086900871.1 or WP_086901132.1

105. L-leucine transport via diffusion (extracellular to periplasm)
   L-Leucine [extracellular space] ⇌ L-Leucine [periplasm]
   Genes: WP_086900871.1 or WP_086901132.1 or WP_086901589.1

106. L-lactate transport via diffusion (extracellular to periplasm)
   L-Lactate [extracellular space] ⇌ L-Lactate [periplasm]
   Genes: WP_086900871.1 or WP_086901132.1

107. L-lysine transport via diffusion (extracellular to periplasm)
   L-Lysine [extracellular space] ⇌ L-Lysine [periplasm]
   Genes: WP_086900871.1 or WP_086901132.1 or WP_086901589.1

108. D-Malate transport via diffusion (extracellular to periplasm)
   D-Malate [extracellular space] ⇌ D-Malate [periplasm]
   Genes: WP_086900871.1 or WP_086901132.1

109. Malate transport via diffusion (extracellular to periplasm)
   L-Malate [extracellular space] ⇌ L-Malate [periplasm]
   Genes: WP_086900871.1 or WP_086901132.1

110. Mannose 6-phosphate transport via diffusion (extracellular to periplasm)
   D-Mannose 6-phosphate [extracellular space] ⇌ D-Mannose 6-phosphate [periplasm]
   Genes: WP_086900871.1 or WP_086901132.1

111. Melibiose transport via diffusion (extracellular to periplasm)
   Melibiose [extracellular space] ⇌ Melibiose [periplasm]
   Genes: WP_086900871.1 or WP_086901132.1

112. Methanol transport via diffusion (extracellular to periplasm)
   Methanol [extracellular space] ⇌ Methanol [periplasm]
   Genes: WP_086901132.1 or WP_086901589.1

113. L-methionine transport via diffusion (extracellular to periplasm)
   L-Methionine [extracellular space] ⇌ L-Methionine [periplasm]
   Genes: WP_086900871.1 or WP_086901132.1

114. Magnesium (Mg+2) transport via diffusion (extracellular to periplasm)
   Magnesium [extracellular space] ⇌ Magnesium [periplasm]
   Genes: WP_086900871.1 or WP_086901132.1 or WP_086901589.1

115. Minocycline transport via diffusion (extracellular to periplasm)
   Minocycline [extracellular space] ⇌ Minocycline [periplasm]
   Genes: WP_086901132.1

116. S-methyl-L-methionine transport via diffusion (extracellular to periplasm)
   S-Methyl-L-methionine [extracellular space] ⇌ S-Methyl-L-methionine [periplasm]
   Genes: WP_086900871.1 or WP_086901132.1

117. Manganese (Mn+2) transport via diffusion (extracellular to periplasm)
   Mn2+ [extracellular space] ⇌ Mn2+ [periplasm]
   Genes: WP_086900871.1 or WP_086901132.1 or WP_086901589.1

118. Molybdate transport via diffusion (extracellular to periplasm)
   Molybdate [extracellular space] ⇌ Molybdate [periplasm]
   Genes: WP_086900871.1 or WP_086901132.1 or WP_086901589.1

119. Nitrious oxide transport via diffusion (extracellular to periplasm)
   Nitrous oxide [extracellular space] ⇌ Nitrous oxide [periplasm]
   Genes: WP_086900871.1 or WP_086901132.1

120. Nicotinic acid transport via diffusion (extracellular to periplasm)
   Nicotinate [extracellular space] ⇌ Nicotinate [periplasm]
   Genes: WP_086900871.1 or WP_086901132.1

121. Sodium transport via diffusion (extracellular to periplasm)
   Sodium [extracellular space] ⇌ Sodium [periplasm]
   Genes: WP_086900871.1 or WP_086901132.1 or WP_086901589.1

122. Ammonia transport via diffusion (extracellular to periplasm)
   Ammonium [extracellular space] ⇌ Ammonium [periplasm]
   Genes: WP_086900871.1 or WP_086901132.1 or WP_086901589.1 (can also be spontaneous)

123. Nickel transport via diffusion (extracellular to periplasm)
   Nickel [extracellular space] ⇌ Nickel [periplasm]
   Genes: WP_086900871.1 or WP_086901132.1 or WP_086901589.1

124. Nitrite transport via diffusion (extracellular to periplasm)
   Nitrite [extracellular space] ⇌ Nitrite [periplasm]
   Genes: WP_086900871.1 or WP_086901132.1 or WP_086901589.1

125. Nitrate transport via diffusion (extracellular to periplasm)
   Nitrate [extracellular space] ⇌ Nitrate [periplasm]
   Genes: WP_086900871.1 or WP_086901132.1 or WP_086901589.1

126. Nitric oxide transport via diffusion (extracellular to periplasm)
   Nitric oxide [extracellular space] ⇌ Nitric oxide [periplasm]
   Genes: WP_086900871.1 or WP_086901132.1

127. Oxygen transport via diffusion (extracellular to periplasm)
   O2 [extracellular space] ⇌ O2 [periplasm]
   Genes: WP_086900871.1 or WP_086901132.1

128. Oxaloacetate transport via diffusion extracellular to periplasm, EC 5.3.2.2
   Oxaloacetate [extracellular space] ⇌ Oxaloacetate [periplasm]

129. Octanoate transport via diffusion (extracellular to periplasm)
   Octanoate (n-C8:0) [extracellular space] ⇌ Octanoate (n-C8:0) [periplasm]
   Genes: WP_086900871.1 or WP_086901132.1

130. Ornithine transport via diffusion (extracellular to periplasm)
   Ornithine [extracellular space] ⇌ Ornithine [periplasm]
   Genes: WP_086900871.1 or WP_086901132.1

131. Phenethylacetaldehyde transport via diffusion (extracellular to periplasm)
   Phenylacetaldehyde [extracellular space] ⇌ Phenylacetaldehyde [periplasm]
   Genes: WP_086900871.1 or WP_086901132.1

132. L-phenylalanine transport via diffusion (extracellular to periplasm)
   L-Phenylalanine [extracellular space] ⇌ L-Phenylalanine [periplasm]
   Genes: WP_086900871.1 or WP_086901132.1

133. Phosphate transport via diffusion (extracellular to periplasm)
   Phosphate [extracellular space] ⇌ Phosphate [periplasm]
   Genes: WP_086900871.1 or WP_086901132.1 or WP_086901589.1

134. Pantothenate transport via diffusion (extracellular to periplasm)
   (R)-Pantothenate [extracellular space] ⇌ (R)-Pantothenate [periplasm]
   Genes: WP_086900871.1 or WP_086901132.1

135. Propionate transport via diffusion
   Propionate (n-C3:0) [extracellular space] ⇌ Propionate (n-C3:0) [periplasm]
   Genes: WP_086900871.1 or WP_086901132.1 or WP_086901589.1

136. L-Prolinylglycine transport via diffusion (extracellular to periplasm)
   L-Prolinylglycine [extracellular space] ⇌ L-Prolinylglycine [periplasm]
   Genes: WP_086900871.1 or WP_086901132.1

137. L-proline transport via diffusion (extracellular to periplasm)
   L-Proline [extracellular space] ⇌ L-Proline [periplasm]
   Genes: WP_086900871.1 or WP_086901132.1

138. Putrescine transport via diffusion (extracellular to periplasm)
   Putrescine [extracellular space] ⇌ Putrescine [periplasm]
   Genes: WP_086900871.1 or WP_086901132.1

139. Pyruvate transport via diffusion (extracellular to periplasm)
   Pyruvate [extracellular space] ⇌ Pyruvate [periplasm]
   Genes: WP_086900871.1 or WP_086901132.1 or WP_086901589.1

140. Quinate transport via diffusion (extracellular to periplasm)
   Quinate [extracellular space] ⇌ Quinate [periplasm]
   Genes: WP_086901132.1

141. Raffinose transport transport via diffusion extracellular to periplasm
   Raffinose [extracellular space] ⇌ Raffinose [periplasm]
   Genes: WP_086900659.1 or WP_086901132.1

142. Ribose transport via diffusion (extracellular to periplasm)
   D-Ribose [extracellular space] ⇌ D-Ribose [periplasm]
   Genes: WP_086900871.1 or WP_086901132.1

143. L-serine transport via diffusion (extracellular to periplasm)
   L-Serine [extracellular space] ⇌ L-Serine [periplasm]
   Genes: WP_086900871.1 or WP_086901132.1

144. Shikimate transport via diffusion (extracellular to periplasm)
   Shikimate [extracellular space] ⇌ Shikimate [periplasm]
   Genes: WP_086900871.1 or WP_086901132.1

145. Sulfite transport via diffusion (extracellular to periplasm)
   Sulfite [extracellular space] ⇌ Sulfite [periplasm]
   Genes: WP_086900871.1 or WP_086901132.1 or WP_086901589.1

146. Sulfate transport via diffusion (extracellular to periplasm)
   Sulfate [extracellular space] ⇌ Sulfate [periplasm]
   Genes: WP_086900871.1 or WP_086901132.1 or WP_086901589.1

147. Succinate transport via diffusion (extracellular to periplasm)
   Succinate [extracellular space] ⇌ Succinate [periplasm]
   Genes: WP_086900871.1 or WP_086901132.1

148. Sucrose transport transport via diffusion (extracellular to periplasm)
   Sucrose [extracellular space] ⇌ Sucrose [periplasm]
   Genes: WP_086900608.1 or WP_086901132.1

149. D-tartrate transport via diffusion (extracellular to periplasm)
   D-tartrate [extracellular space] ⇌ D-tartrate [periplasm]
   Genes: WP_086901132.1

150. Taurine transport via diffusion (extracellular to periplasm)
   Taurine [extracellular space] ⇌ Taurine [periplasm]
   Genes: WP_086900871.1 or WP_086901132.1 or WP_086901589.1

151. Thymidine transport via diffusion (extracellular to periplasm)
   Thymidine [extracellular space] ⇌ Thymidine [periplasm]
   Genes: WP_086900871.1 or WP_086901132.1

152. Thiamine transport via diffusion (extracellular to periplasm)
   Thiamin [extracellular space] ⇌ Thiamin [periplasm]
   Genes: WP_086900871.1 or WP_086901132.1

153. L-threonine transport via diffusion (extracellular to periplasm)
   L-Threonine [extracellular space] ⇌ L-Threonine [periplasm]
   Genes: WP_086900871.1 or WP_086901132.1

154. Trimethylamine N-oxide transport via diffusion (extracellular to periplasm)
   Trimethylamine N-oxide [extracellular space] ⇌ Trimethylamine N-oxide [periplasm]
   Genes: WP_086900871.1 or WP_086901132.1

155. Trimethylamine transport via diffusion (extracellular to periplasm)
   Trimethylamine [extracellular space] ⇌ Trimethylamine [periplasm]
   Genes: WP_086900871.1 or WP_086901132.1

156. Trehalose transport via diffusion (extracellular to periplasm)
   Trehalose [extracellular space] ⇌ Trehalose [periplasm]
   Genes: WP_086900871.1 or WP_086901132.1

157. Thiosulfate transport via diffusion (extracellular to periplasm)
   Thiosulfate [extracellular space] ⇌ Thiosulfate [periplasm]
   Genes: WP_086900871.1 or WP_086901132.1 or WP_086901589.1

158. Tetracycline transport via diffusion (extracellular to periplasm)
   Tetracycline [extracellular space] ⇌ Tetracycline [periplasm]
   Genes: WP_086901132.1

159. Tyramine transport via diffusion (extracellular to periplasm)
   Tyramine [extracellular space] ⇌ Tyramine [periplasm]
   Genes: WP_086900871.1 or WP_086901132.1

160. L-tyrosine transport via diffusion (extracellular to periplasm)
   L-Tyrosine [extracellular space] ⇌ L-Tyrosine [periplasm]
   Genes: WP_086900871.1 or WP_086901132.1

161. Uracil transport via diffusion (extracellular to periplasm)
   Uracil [extracellular space] ⇌ Uracil [periplasm]
   Genes: WP_086900871.1 or WP_086901132.1

162. Urea transport via diffusion (extracellular to periplasm)
   Urea [extracellular space] ⇌ Urea [periplasm]
   Genes: WP_086901132.1

163. L-valine transport via diffusion (extracellular to periplasm)
   L-Valine [extracellular space] ⇌ L-Valine [periplasm]
   Genes: WP_086900871.1 or WP_086901132.1 or WP_086901589.1

164. Xanthine transport via diffusion (extracellular to periplasm)
   Xanthine [extracellular space] ⇌ Xanthine [periplasm]
   Genes: WP_086900871.1 or WP_086901132.1

165. Xanthosine transport via diffusion (extracellular to periplasm)
   Xanthosine [extracellular space] ⇌ Xanthosine [periplasm]
   Genes: WP_086900871.1 or WP_086901132.1

166. D-xylose transport via diffusion (extracellular to periplasm)
   D-Xylose [extracellular space] ⇌ D-Xylose [periplasm]
   Genes: WP_086900871.1 or WP_086901132.1

167. Zinc (Zn+2) transport via diffusion (extracellular to periplasm)
   Zinc [extracellular space] ⇌ Zinc [periplasm]
   Genes: WP_086900871.1 or WP_086901132.1 or WP_086901589.1

Genes: WP_086900871.1, WP_086901132.1, WP_086900659.1, WP_086901589.1, WP_086899283.1, WP_086901613.1, WP_086900608.1